Dimethylallyl diphosphate biosynthesis in Aquabacterium commune

Class: Isoprenoid biosynthesis. Proteins placed by automatic annotation (unreviewed entries).

Sub-pathway: dimethylallyl diphosphate from (2E)-4-hydroxy-3-methylbutenyl diphosphate
Step 1 of 1: 4-hydroxy-3-methylbut-2-enyl diphosphate reductase (EC 1.17.7.4). Genes: ispH (EV672_101730, A0A4R6RQV0)
  dimethylallyl diphosphate + 2 oxidized [2Fe-2S]-[ferredoxin] + H2O = (2E)-4-hydroxy-3-methylbut-2-enyl diphosphate + 2 reduced [2Fe-2S]-[ferredoxin] + 2 H(+) [RHEA:24825]
  isopentenyl diphosphate + 2 oxidized [2Fe-2S]-[ferredoxin] + H2O = (2E)-4-hydroxy-3-methylbut-2-enyl diphosphate + 2 reduced [2Fe-2S]-[ferredoxin] + 2 H(+) [RHEA:24488]
